One subsystem of Path2Models BMID000000140937, a genome-scale metabolic model of Phaeosphaeria nodorum (strain SN15 / ATCC MYA-4574 / FGSC 10173): 2 reactions and 5 genes.
The model assigns no subsystems; reactions are grouped by the KEGG pathway of their KEGG reaction, so a group may be only a fragment of its pathway. Arrows are two-way because the pipeline did not curate directions.

- H2O + N-acetyl-beta-D-galactosaminyl-(1->3)-alpha-D-galactosyl-(1->4)-beta-D-galactosyl-(1->4)-beta-D-glucosyl-(1<->1)-ceramide <-> N-acetyl-D-galactosamine + alpha-D-galactosyl-(1->4)-beta-D-galactosyl-(1->4)-D-glucosyl-(1<->1)-ceramide in the intracellular. Trihexosylceramide N-acetylhexosaminohydrolase (EC 3.2.1.52), encoded by SNOG_09570 or SNOG_12118.
- lactosyl-N-acylsphingosine + D-galactopyranose <-> H2O + alpha-D-galactosyl-(1->4)-beta-D-galactosyl-(1->4)-D-glucosyl-(1<->1)-ceramide in the intracellular. Trihexosylceramide galactohydrolase (EC 3.2.1.22, 3.2.1.47), encoded by SNOG_00615 or SNOG_06073 or SNOG_14716.

Genes: SNOG_09570, SNOG_12118, SNOG_00615, SNOG_06073, SNOG_14716

Subsystem: Glycosphingolipid biosynthesis - globo series